Organism: Triticum aestivum
Source: MapMan bin assignment (PLAZA 5.0)

Genes assigned to this bin (5):
- LOC123051958 (NADH-ubiquinone oxidoreductase 20.9 kDa subunit)
- LOC123131933 (NADH-ubiquinone oxidoreductase 20.9 kDa subunit)
- LOC123044085 (NADH-ubiquinone oxidoreductase 20.9 kDa subunit)
- LOC123184941 (NADH-ubiquinone oxidoreductase 20.9 kDa subunit)
- LOC123135943 (NADH-ubiquinone oxidoreductase 20.9 kDa subunit)

MapMan bin: Cellular respiration > oxidative phosphorylation > NADH dehydrogenase complex > non-core modules > beta subcomplex > component NDUFB1
Identifier: 2.4.1.4.2.1
Parent bin: Cellular respiration > oxidative phosphorylation > NADH dehydrogenase complex > non-core modules > beta subcomplex
